MapMan bin: Phytohormone action > salicylic acid
Species: Elaeis guineensis
Database: MapMan bin assignment (PLAZA 5.0)
Identifier: 11.8
Parent bin: Phytohormone action
Child terms with annotated genes: Phytohormone action > salicylic acid > biosynthesis (1); Phytohormone action > salicylic acid > perception and signal transduction (4)

Phytohormone action > salicylic acid > biosynthesis (1):
- p5.00_sc00028_p0020

Phytohormone action > salicylic acid > perception and signal transduction (4):
- p5.00_sc00001_p0079
- p5.00_sc00018_p0164
- p5.00_sc00039_p0148
- p5.00_sc00730_p0002
